Tryptophan metabolism - Leisingera caerulea
KEGG pathway lcae00380
Organism: Leisingera caerulea (Prokaryotes > Bacteria > Alphaproteobacteria > Leisingera)
The steps and any description are KEGG's general ones. This genome's genes are matched to them by orthology.
Class: Metabolism > Amino acid metabolism

## Reactions
- L-Tryptophan => L-Formylkynurenine. L-Tryptophan + Oxygen <=> L-Formylkynurenine (R00678, EC 1.13.11.11). Catalysed by tryptophan 2,3-dioxygenase: kynA (K3721_11320).
- L-Formylkynurenine => L-Kynurenine. L-Formylkynurenine + H2O <=> Formate + L-Kynurenine (R01959, EC 3.5.1.9). Catalysed by arylformamidase: K3721_01595.
- 3-Hydroxy-L-kynurenine => 3-Hydroxyanthranilate. 3-Hydroxy-L-kynurenine + H2O <=> 3-Hydroxyanthranilate + L-Alanine (R02668, EC 3.7.1.3). Catalysed by kynureninase: kynU (K3721_11315).
- 5-Hydroxy-L-tryptophan => Serotonin. 5-Hydroxy-L-tryptophan <=> Serotonin + CO2 (R02701, EC 4.1.1.28). Catalysed by aromatic-L-amino-acid/L-tryptophan decarboxylase: K3721_06125, K3721_16370.
- L-Tryptophan => Tryptamine. L-Tryptophan <=> Tryptamine + CO2 (R00685, EC 4.1.1.105, 4.1.1.28). Catalysed by aromatic-L-amino-acid/L-tryptophan decarboxylase: K3721_06125, K3721_16370.
- 3-Hydroxyanthranilate => Cinnavalininate. 2 3-Hydroxyanthranilate + 4 Oxygen <=> Cinnavalininate + 2 Superoxide + 2 Hydrogen peroxide + 2 H+ (R02670, EC 1.11.1.21, 1.11.1.6). Catalysed by catalase: K3721_14555; catalase-peroxidase: katG (K3721_04395).
- Indole-3-acetaldehyde => Indole-3-acetate. Indole-3-acetaldehyde + NAD+ + H2O <=> Indole-3-acetate + NADH + H+ (R02678, EC 1.2.1.3). Catalysed by aldehyde dehydrogenase (NAD+): K3721_00090, K3721_00135, K3721_09850, K3721_16775, K3721_19895, K3721_20010.
- (Indol-3-yl)acetamide => Indole-3-acetate. (Indol-3-yl)acetamide + H2O <=> Indole-3-acetate + Ammonia (R03096, EC 3.5.1.4). Catalysed by amidase: K3721_06595, K3721_11835.
- 3-Indoleacetonitrile => (Indol-3-yl)acetamide. (Indol-3-yl)acetamide <=> 3-Indoleacetonitrile + H2O (R04020, EC 4.2.1.84). Catalysed by nitrile hydratase subunit alpha: nthA (K3721_05250); nitrile hydratase subunit beta: nthB (K3721_05255).
- L-Formylkynurenine => Formylanthranilate. L-Formylkynurenine + H2O <=> Formylanthranilate + L-Alanine (R03936, EC 3.7.1.3). Catalysed by kynureninase: kynU.
- Formylanthranilate => Anthranilate. Formylanthranilate + H2O <=> Formate + Anthranilate (R00988, EC 3.5.1.9). Catalysed by arylformamidase: K3721_01595.
- L-Kynurenine => Anthranilate. L-Kynurenine + H2O <=> Anthranilate + L-Alanine (R00987, EC 3.7.1.3). Catalysed by kynureninase: kynU.
- 2-Oxoadipate => Glutaryl-CoA. 2-Oxoadipate + CoA + NAD+ <=> Glutaryl-CoA + CO2 + NADH + H+ (R01933, EC 1.2.1.-). Catalysed by dihydrolipoyl dehydrogenase: lpdA (K3721_03375), lpdA (K3721_07945), lpdA (K3721_13755), lpdA (K3721_20465); 2-oxoglutarate dehydrogenase E2 component (dihydrolipoamide succinyltransferase): odhB (K3721_03395).
- Glutaryl-CoA => Crotonoyl-CoA. Glutaryl-CoA + Electron-transferring flavoprotein <=> Crotonoyl-CoA + Reduced electron-transferring flavoprotein + CO2 (R02488, EC 1.3.8.6). Catalysed by glutaryl-CoA dehydrogenase: K3721_08565.
- Crotonoyl-CoA => (S)-3-Hydroxybutanoyl-CoA. (S)-3-Hydroxybutanoyl-CoA <=> Crotonoyl-CoA + H2O (R03026, EC 4.2.1.17). Catalysed by 3-hydroxyacyl-CoA dehydrogenase / enoyl-CoA hydratase / 3-hydroxybutyryl-CoA epimerase: K3721_06675.
- (S)-3-Hydroxybutanoyl-CoA => Acetoacetyl-CoA. (S)-3-Hydroxybutanoyl-CoA + NAD+ <=> Acetoacetyl-CoA + NADH + H+ (R01975, EC 1.1.1.35). Catalysed by 3-hydroxyacyl-CoA dehydrogenase / enoyl-CoA hydratase / 3-hydroxybutyryl-CoA epimerase: K3721_06675.
- Acetoacetyl-CoA => Acetyl-CoA. 2 Acetyl-CoA <=> CoA + Acetoacetyl-CoA (R00238, EC 2.3.1.16, 2.3.1.9). Catalysed by acetyl-CoA C-acetyltransferase: K3721_21770, K3721_03290, K3721_04190, K3721_06685, K3721_16895, K3721_18615.
- 5-Hydroxy-N-formylkynurenine => 5-Hydroxykynurenine. 5-Hydroxy-N-formylkynurenine + H2O <=> 5-Hydroxykynurenine + Formate (R04911, EC 3.5.1.9). Catalysed by arylformamidase: K3721_01595.
- 5-Hydroxykynurenine => 5-Hydroxykynurenamine. 5-Hydroxykynurenamine + CO2 <=> 5-Hydroxykynurenine (R04909, EC 4.1.1.28). Catalysed by aromatic-L-amino-acid/L-tryptophan decarboxylase: K3721_06125, K3721_16370.
- 5-Hydroxyindoleacetaldehyde => 5-Hydroxyindoleacetate. 5-Hydroxyindoleacetaldehyde + NAD+ + H2O <=> 5-Hydroxyindoleacetate + H+ + NADH (R04903, EC 1.2.1.3). Catalysed by aldehyde dehydrogenase (NAD+): K3721_00090, K3721_00135, K3721_09850, K3721_16775, K3721_19895, K3721_20010.
